Organism: Blumeria hordei DH14. Proteins placed by automatic annotation (unreviewed entries).

Sub-pathway: thiamine diphosphate from thiamine
Step 1 of 1: thiamine diphosphokinase (EC 2.7.6.2). Genes: BGHDH14_bghG000477000001001 (N1J9T2)
  thiamine + ATP = thiamine diphosphate + AMP + H(+) [RHEA:11576]

Pathway: thiamine diphosphate biosynthesis (cofactor biosynthesis) in Blumeria hordei DH14.
